Butanoate metabolism - Microbacterium betulae
KEGG pathway mbet00650
Organism: Microbacterium betulae (Prokaryotes > Bacteria > Actinomycetota > Microbacterium)
Genes are placed on KEGG's reference pathway by orthology. The organism may not use every step.
Class: Metabolism > Carbohydrate metabolism

[GABA (gamma-Aminobutyrate) shunt (module M00027, partly present)]
1) L-Glutamate => 4-Aminobutanoate. Reaction R00261. No gene is listed for this step.
2) 4-Aminobutanoate <=> Succinate semialdehyde. 4-Aminobutanoate + 2-Oxoglutarate <=> Succinate semialdehyde + L-Glutamate (R01648, EC 2.6.1.19). Catalysed by 4-aminobutyrate aminotransferase / (S)-3-amino-2-methylpropionate transaminase / 5-aminovalerate transaminase: gabT (N8K70_03070).
3) Succinate semialdehyde => Succinate. Succinate semialdehyde + NAD+ + H2O <=> Succinate + NADH + H+ (R00713, EC 1.2.1.16). Catalysed by succinate-semialdehyde dehydrogenase / glutarate-semialdehyde dehydrogenase: N8K70_01475, N8K70_03095, N8K70_03100, N8K70_16125. Alternatively: Succinate semialdehyde + NADP+ + H2O <=> Succinate + NADPH + H+ (R00714, EC 1.2.1.16, 1.2.1.79). Catalysed by succinate-semialdehyde dehydrogenase / glutarate-semialdehyde dehydrogenase: N8K70_01475, N8K70_03095, N8K70_03100, N8K70_16125.

[Further reactions]
  Acetyl-CoA <=> Acetoacetyl-CoA. 2 Acetyl-CoA <=> CoA + Acetoacetyl-CoA (R00238, EC 2.3.1.9). Catalysed by acetyl-CoA C-acetyltransferase: N8K70_13875, N8K70_15870.
  Acetoacetyl-CoA + Acetyl-CoA => (S)-3-Hydroxy-3-methylglutaryl-CoA. (S)-3-Hydroxy-3-methylglutaryl-CoA + CoA <=> Acetyl-CoA + H2O + Acetoacetyl-CoA (R01978, EC 2.3.3.10). Catalysed by hydroxymethylglutaryl-CoA synthase: N8K70_03235.
  Succinate <=> Fumarate. Quinone + Succinate <=> Hydroquinone + Fumarate (R02164, EC 1.3.5.1). Catalysed by succinate dehydrogenase flavoprotein subunit: sdhA (N8K70_05480), N8K70_16950; succinate dehydrogenase iron-sulfur subunit: N8K70_05485; succinate dehydrogenase cytochrome b subunit: sdhC (N8K70_05470); succinate dehydrogenase membrane anchor subunit: sdhD (N8K70_05475); succinate dehydrogenase flavoprotein subunit: frdA (N8K70_06985); succinate dehydrogenase iron-sulfur subunit: N8K70_06980; succinate dehydrogenase subunit C: N8K70_06975; succinate dehydrogenase subunit D: N8K70_06970.
  Pyruvate => Acetyl-CoA. Acetyl-CoA + Formate <=> CoA + Pyruvate (R00212, EC 2.3.1.54). Catalysed by formate C-acetyltransferase: pflB (N8K70_14295).
  Pyruvate => (S)-2-Acetolactate. (S)-2-Acetolactate + CO2 <=> 2 Pyruvate (R00226, EC 2.2.1.6). Catalysed by acetolactate synthase I/II/III large subunit: N8K70_10350, N8K70_16135; acetolactate synthase I/III small subunit: ilvN (N8K70_10345).
  (R)-Acetoin <=> (R,R)-Butane-2,3-diol. (R,R)-Butane-2,3-diol + NAD+ <=> (R)-Acetoin + NADH + H+ (R02946, EC 1.1.1.4). Catalysed by (R,R)-butanediol dehydrogenase / meso-butanediol dehydrogenase / diacetyl reductase: N8K70_01095, N8K70_01430, N8K70_16570; meso-butanediol dehydrogenase / (S,S)-butanediol dehydrogenase / diacetyl reductase: N8K70_01670.
  Diacetyl => (R)-Acetoin. (R)-Acetoin + NAD+ <=> Diacetyl + NADH + H+ (R02855, EC 1.1.1.303). Catalysed by (R,R)-butanediol dehydrogenase / meso-butanediol dehydrogenase / diacetyl reductase: N8K70_01095, N8K70_01430, N8K70_16570; meso-butanediol dehydrogenase / (S,S)-butanediol dehydrogenase / diacetyl reductase: N8K70_01670.
  Diacetyl => (S)-Acetoin. Diacetyl + NADH + H+ <=> (S)-Acetoin + NAD+ (R09078, EC 1.1.1.304). Catalysed by meso-butanediol dehydrogenase / (S,S)-butanediol dehydrogenase / diacetyl reductase: N8K70_01670.
  (S)-Acetoin <=> (S,S)-Butane-2,3-diol. (S,S)-Butane-2,3-diol + NAD+ <=> (S)-Acetoin + NADH + H+ (R03707, EC 1.1.1.76). Catalysed by meso-butanediol dehydrogenase / (S,S)-butanediol dehydrogenase / diacetyl reductase: N8K70_01670.
  Butanal => Butanoyl-CoA. Butanal + CoA + NAD+ <=> Butanoyl-CoA + NADH + H+ (R01172, EC 1.2.1.10). Catalysed by acetaldehyde dehydrogenase / alcohol dehydrogenase: adhE (N8K70_09585).
  meso-2,3-Butanediol <=> (S)-Acetoin. meso-2,3-Butanediol + NAD+ <=> (S)-Acetoin + NADH + H+ (R10504, EC 1.1.1.-). Catalysed by (R,R)-butanediol dehydrogenase / meso-butanediol dehydrogenase / diacetyl reductase: N8K70_01095, N8K70_01430, N8K70_16570.
  meso-2,3-Butanediol <=> (R)-Acetoin. meso-2,3-Butanediol + NAD+ <=> (R)-Acetoin + NADH + H+ (R10505, EC 1.1.1.-). Catalysed by meso-butanediol dehydrogenase / (S,S)-butanediol dehydrogenase / diacetyl reductase: N8K70_01670.
